# Amino acid metabolism > biosynthesis > pyruvate family > pyruvate-derived amino acids > ketol-acid reductoisomerase

Organism: Spirodela polyrhiza
Source: MapMan bin assignment (PLAZA 5.0)

Genes assigned to this bin (1):
- Spipo8G0047300

Identifier: 4.1.3.2.2
Parent bin: Amino acid metabolism > biosynthesis > pyruvate family > pyruvate-derived amino acids
